Lipoprotein biosynthesis (signal peptide cleavage) in Sutterella megalosphaeroides

Class: Protein modification. Proteins placed by automatic annotation (unreviewed entries).

Other members. Genes: lspA (SUTMEG_05730, A0A2Z6I8N6)
